Organism: Macrococcus hajekii. Proteins placed by automatic annotation (unreviewed entries).

Sub-pathway: menaquinol from 1,4-dihydroxy-2-naphthoate
Step 1 of 2: 1,4-dihydroxy-2-naphthoate polyprenyltransferase (EC 2.5.1.74). Genes: menA (ERX37_00470, A0A4V3BE76)
  an all-trans-polyprenyl diphosphate + 1,4-dihydroxy-2-naphthoate + H(+) = a 2-demethylmenaquinol + CO2 + diphosphate [RHEA:26478]
Step 2 of 2: demethylmenaquinone methyltransferase (EC 2.1.1.163). Genes: menG (ERX37_02530, A0A4R6BNZ2)
  a 2-demethylmenaquinol + S-adenosyl-L-methionine = a menaquinol + S-adenosyl-L-homocysteine + H(+) [RHEA:42640]

Not placed at a step:
Member: o-succinylbenzoate--CoA ligase (EC 6.2.1.26). Genes: menE (ERX37_00495, A0A4R6BLD5)
  2-succinylbenzoate + ATP + CoA = 2-succinylbenzoyl-CoA + AMP + diphosphate [RHEA:17009]
Member: 2-succinyl-5-enolpyruvyl-6-hydroxy-3-cyclohexene-1-carboxylic-acid synthase (EC 2.2.1.9). Genes: menD (ERX37_00480, A0A4R6BLU2)
  isochorismate + 2-oxoglutarate + H(+) = 5-enolpyruvoyl-6-hydroxy-2-succinyl-cyclohex-3-ene-1-carboxylate + CO2 [RHEA:25593]
Member: 2-succinyl-6-hydroxy-2,4-cyclohexadiene-1-carboxylate synthase (EC 4.2.99.20). Genes: menH (ERX37_00485, A0A4R6BLM2)
  5-enolpyruvoyl-6-hydroxy-2-succinyl-cyclohex-3-ene-1-carboxylate = (1R,6R)-6-hydroxy-2-succinyl-cyclohexa-2,4-diene-1-carboxylate + pyruvate [RHEA:25597]
Member: 1,4-dihydroxy-2-naphthoyl-CoA synthase (EC 4.1.3.36). Genes: menB (ERX37_00490, A0A4R6BLE3)
  2-succinylbenzoyl-CoA + H(+) = 1,4-dihydroxy-2-naphthoyl-CoA + H2O [RHEA:26562]

Pathway: menaquinone biosynthesis (quinol/quinone metabolism) in Macrococcus hajekii.
